Glycolysis in Tichowtungia aerotolerans

Class: Carbohydrate degradation. Proteins placed by automatic annotation (unreviewed entries).

Sub-pathway: D-glyceraldehyde 3-phosphate and glycerone phosphate from D-glucose
Step 1 of 4: hexokinase (EC 2.7.1.1). Genes: GT409_08495 (A0A6P1M6L1)
  D-fructose + ATP = D-fructose 6-phosphate + ADP + H(+) [RHEA:16125]
Step 2 of 4: glucose-6-phosphate isomerase (EC 5.3.1.9). Genes: pgi (GT409_14985, A0A6P1M9T7)
  alpha-D-glucose 6-phosphate = beta-D-fructose 6-phosphate [RHEA:11816]
Step 3 of 4: diphosphate--fructose-6-phosphate 1-phosphotransferase (EC 2.7.1.90). Genes: pfp (GT409_13605, A0A6P1MEF3)
  beta-D-fructose 6-phosphate + diphosphate = beta-D-fructose 1,6-bisphosphate + phosphate + H(+) [RHEA:13613]
Step 3 of 4: 6-phosphofructokinase (EC 2.7.1.11); diphosphate--fructose-6-phosphate 1-phosphotransferase (EC 2.7.1.90). Genes: GT409_06995 (A0A6P1M5S3)
  beta-D-fructose 6-phosphate + ATP = beta-D-fructose 1,6-bisphosphate + ADP + H(+) [RHEA:16109]
  beta-D-fructose 6-phosphate + diphosphate = beta-D-fructose 1,6-bisphosphate + phosphate + H(+) [RHEA:13613]
Step 4 of 4: fructose-bisphosphate aldolase (EC 4.1.2.13). Genes: fbaA (GT409_05620, A0A6P1MA31)
  beta-D-fructose 1,6-bisphosphate = D-glyceraldehyde 3-phosphate + dihydroxyacetone phosphate [RHEA:14729]

Sub-pathway: D-glyceraldehyde 3-phosphate from glycerone phosphate
Step 1 of 1: triose-phosphate isomerase (EC 5.3.1.1). Genes: tpiA (GT409_05270, A0A6P1MCS0)
  D-glyceraldehyde 3-phosphate = dihydroxyacetone phosphate [RHEA:18585]

Sub-pathway: pyruvate from D-glyceraldehyde 3-phosphate
Step 2 of 5: phosphoglycerate kinase (EC 2.7.2.3). Genes: pgk (GT409_07975, A0A6P1M6C0)
  (2R)-3-phosphoglycerate + ATP = (2R)-3-phospho-glyceroyl phosphate + ADP [RHEA:14801]
Step 3 of 5: phosphoglycerate mutase (2,3-diphosphoglycerate-dependent) (EC 5.4.2.11); phosphoglycerate mutase (2,3-diphosphoglycerate-independent) (EC 5.4.2.12). Genes: GT409_07295 (A0A6P1M874)
  (2R)-2-phosphoglycerate = (2R)-3-phosphoglycerate [RHEA:15901]
Step 4 of 5: phosphopyruvate hydratase (EC 4.2.1.11). Genes: eno (GT409_13495, A0A6P1MEC8)
  (2R)-2-phosphoglycerate = phosphoenolpyruvate + H2O [RHEA:10164]
Step 5 of 5: pyruvate kinase (EC 2.7.1.40). Genes: pyk (GT409_06080, A0A6P1M2G7)
  pyruvate + ATP = phosphoenolpyruvate + ADP + H(+) [RHEA:18157]
